# heme degradation pathway

Organism: Canis lupus familiaris
Source: Rat Genome Database Pathway Ontology annotations
Evidence codes: ISO sequence orthology

Those metabolic reactions involved in the degradation of heme - an iron-containing compound where the iron is complexed within a porphyrin heterocyclic ring, There are several kinds of hemes depending on the composition of their side chain. Heme serves as a prosthetic group for a number of proteins.

Genes annotated directly (1):
- HMOX1 (heme oxygenase 1): ISO PMID:15226268

Identifier: PW:0000413
Parent terms: is a heme metabolic pathway
